Organism: Homo sapiens

Components:
RPSA (Small ribosomal subunit protein uS2, UniProt P08865)
C21orf91 (Protein EURL homolog, UniProt Q9NYK6)

hu.MAP: huMAP3_04174.1
Evidence: machine learning method evidence used in automatic assertion (ECO:0008004)

Complex: Predicted complex C21orf91-RPSA
Complex Portal accession: CPX-16380